Pathway: cAMP signaling pathway - Capra hircus (goat)
KEGG pathway chx04024
Organism: Capra hircus (goat) (Eukaryotes > Animals > Mammals > Artiodactyla)
Projected from a reference pathway through KEGG orthologs, so not all of it need apply to this organism.
Class: Environmental Information Processing > Signal transduction

cAMP is one of the most common and universal second messengers, and its formation is promoted by adenylyl cyclase (AC) activation after ligation of G protein-coupled receptors (GPCRs) by ligands including hormones, neurotransmitters, and other signaling molecules. cAMP regulates pivotal physiologic processes including metabolism, secretion, calcium homeostasis, muscle contraction, cell fate, and gene transcription. cAMP acts directly on three main targets: protein kinase A (PKA), the exchange protein activated by cAMP (Epac), and cyclic nucleotide-gated ion channels (CNGCs). PKA modulates, via phosphorylation, a number of cellular substrates, including transcription factors, ion channels, transporters, exchangers, intracellular Ca2+ -handling proteins, and the contractile machinery. Epac proteins function as guanine nucleotide exchange factors (GEFs) for both Rap1 and Rap2. Various effector proteins, including adaptor proteins implicated in modulation of the actin cytoskeleton, regulators of G proteins of the Rho family, and phospholipases, relay signaling downstream from Rap.

## Interactions and regulation (reference wiring, genes placed by orthology)
- Key: -> activation, -| inhibition, => induced expression, =| repressed expression, --- binding, -+- dissociation, ..> indirect effect, -/- lost interaction, ... state change.
- Prostaglandin I2 -> ADRB1 group (ADRB1, ADRB2, DRD1, DRD5, ADORA2A, HTR4, HTR6, PTGER2, ADCYAP1R1, CRHR1, CRHR2, LHCGR, TSHR, MC2R, GLP1R, GPR119, FSHR, GIPR, NPR1)
- ADRB1 group -> 102188874 [GNAS]/108633189 [GNAS]
- 102188874 [GNAS]/108633189 [GNAS] -> ADCY1 group (ADCY1, ADCY2, ADCY3, ADCY4, ADCY5, ADCY6, ADCY7, ADCY8, ADCY9)
- ADCY1 group -> 3',5'-Cyclic AMP
- 3',5'-Cyclic AMP -> HCN2/HCN4; CNGA1 group (CNGA1, CNGA2, CNGA3, CNGA4, CNGB1, CNGB3); RAPGEF3/RAPGEF4; PRKACB/PRKACA; POPDC1/POPDC2/POPDC3
- RAPGEF3/RAPGEF4 -> RRAS/RRAS2; MAPK8/MAPK9/MAPK10; RAP1A/RAP1B
- RRAS/RRAS2 -> PLD1/PLD2; PLCE1
- PLCE1 -> Diacylglycerol; D-myo-Inositol 1,4,5-trisphosphate
- PLD1/PLD2 -> Phosphatidate
- RAP1A/RAP1B -> PLCE1; TIAM1; VAV2/VAV1/VAV3; ARAP3; AFDN; PIK3CA group (PIK3CA, PIK3CD, PIK3CB, PIK3R2, PIK3R3, PIK3R1); BRAF; RAF1
- VAV2/VAV1/VAV3 -> RAC1/RAC2/RAC3
- RAC1/RAC2/RAC3 -> PAK1
- TIAM1 -> RAC1/RAC2/RAC3
- ARAP3 -| RHOA
- BRAF -> MAP2K1/MAP2K2 (phosphorylation)
- MAP2K1/MAP2K2 -> MAPK1/MAPK3 (phosphorylation)
- MAPK1/MAPK3 -> CREB1 group (CREB1, CREB3L2, CREB3L3, CREB3, CREB3L4, CREB3L1, CREB5) (phosphorylation)
- CREB1 group => BDNF; FOS; JUN
- RAF1 -> MAP2K1/MAP2K2 (phosphorylation)
- PIK3CA group -> AKT1/AKT3/AKT2 (indirect effect)
- PRKACB/PRKACA -> SOX9; ORAI1
- PRKACB/PRKACA -| BAD; RHOA; NFATC1; GLI3; RAF1 (phosphorylation)
- PRKACB/PRKACA -> PPP1R1B; the complex of EP300/CREBBP + CREB1 group; the complex of NFKB1/RELA + NFKBIA; PPARA; PLN; RYR2; GRIN1 group (GRIN1, GRIN2A, GRIN2B, GRIN2C, GRIN2D, GRIN3A, GRIN3B); GRIA1 group (GRIA1, GRIA2, GRIA3, GRIA4); CFTR; FXYD1; SLC9A1; ATP2B3 group (ATP2B3, ATP2B1, ATP2B2, 102176524 [ATP2B]); CACNA1C group (CACNA1C, CACNA1D, CACNA1F, CACNA1S); PDE3A group (PDE3A, PDE3B, PDE4C, PDE4B, PDE4D, PDE4A, PDE10A); LIPE; TNNI3 (phosphorylation)
- PPP1R1B -| PPP1CB/PPP1CC/PPP1CA
- PPP1CB/PPP1CC/PPP1CA -| CREB1 group
- GLI3 => GLI1; PTCH1; HHIP
- NFATC1 => F2R
- PPARA => ACOX1/ACOX3
- SOX9 => AMH
- RHOA -> ROCK1/ROCK2
- ROCK1/ROCK2 -| PPP1R12A (phosphorylation)
- PPP1R12A -| MYL9 (dephosphorylation)
- FXYD1 --- ATP1A3 group (ATP1A3, ATP1A1, ATP1B1, ATP1B4, ATP1B3, ATP1B2, FXYD2, 102186069 [ATP1A], 102186539 [ATP1A], 108633809 [ATP1B])
- POPDC1/POPDC2/POPDC3 --- KCNK2
- Oleoylethanolamide -> ADRB1 group
- L-Adrenaline -> ADRB1 group; ADRB2 group (ADRB2, HTR1A, HTR1E, HTR1D, HTR1F, HTR1B, CHRM1, CHRM2, DRD2, GABBR1, GABBR2, ADORA1, EDNRA, NPY1R, SSTR1, SSTR2, SSTR5, HCAR1, HCAR2, FFAR2, SUCNR1, PTGER3, OXTR, GHSR)
- ADRB2 group -> GNAI2/GNAI1/GNAI3
- GNAI2/GNAI1/GNAI3 -| ADCY1 group
- VIP -> ADRB1 group
- GCG -> ADRB1 group
- GPHA2/GPHB5 -> ADRB1 group
- L-Noradrenaline -> ADRB1 group; ADRB2 group
- CGA/TSHB -> ADRB1 group
- GIP -> ADRB1 group
- NPPA -> ADRB1 group
- CRH -> ADRB1 group
- CGA/FSHB -> ADRB1 group
- ADCYAP1 -> ADRB1 group
- POMC -> ADRB1 group
- CGA/LHB -> ADRB1 group
- Serotonin -> ADRB1 group; ADRB2 group
- HCO3- -> ADCY10/102188365 [ADCY10]
- ADCY10/102188365 [ADCY10] -> 3',5'-Cyclic AMP
- Calcium cation -> ADCY10/102188365 [ADCY10]
- Dopamine -> ADRB1 group; ADRB2 group
- 3-Hydroxyoctanoate -> ADRB2 group
- 4-Aminobutanoate -> ADRB2 group
- EDN1/EDN2/EDN3 -> ADRB2 group
- (S)-Lactate -> ADRB2 group
- SST -> ADRB2 group
- Adenosine -> ADRB1 group; ADRB2 group
- Acetylcholine -> ADRB2 group
- (R)-3-Hydroxybutanoate -> ADRB2 group
- Succinate -> ADRB2 group
- Prostaglandin E2 -> ADRB1 group; ADRB2 group
- NPY -> ADRB2 group
- GHRL -> ADRB2 group
- OXT -> ADRB2 group
- Calcium cation -> CALM3 group (CALM3, CALML4, CALM2, CALM1, CALML6, 102175311 [CALM], 106502751 [CALM])
- CALM3 group -> ADCY1 group
- CAMK2D group (CAMK2D, CAMK2B, CAMK2A, CAMK2G, CAMK4) -| ADCY1 group
- CAMK2D group -| PDE3A group (phosphorylation)
- NFKB1/RELA => AMH

## Genes
- ACOX1 (102170734): peroxisomal acyl-coenzyme A oxidase 1 isoform X1 [K00232; EC 1.3.3.6]
- ACOX3 (102177788): peroxisomal acyl-coenzyme A oxidase 3 [K00232; EC 1.3.3.6]
- PIK3CA (102168391): phosphatidylinositol 4,5-bisphosphate 3-kinase catalytic subunit alpha isoform [K00922; EC 2.7.1.153]
- PIK3CD (102177551): phosphatidylinositol 4,5-bisphosphate 3-kinase catalytic subunit delta isoform isoform X1 [K00922; EC 2.7.1.153]
- PIK3CB (102185042): phosphatidylinositol 4,5-bisphosphate 3-kinase catalytic subunit beta isoform [K00922; EC 2.7.1.153]
- PLD1 (102174434): phospholipase D1 isoform X5 [K01115; EC 3.1.4.4]
- PLD2 (102176556): phospholipase D2 [K01115; EC 3.1.4.4]
- FXYD2 (102187334): sodium/potassium-transporting ATPase subunit gamma isoform X1 [K01538]
- ATP1A3 (102179588): sodium/potassium-transporting ATPase subunit alpha-3 isoform X1 [K01539; EC 7.2.2.13]
- ATP1A1 (102183561): sodium/potassium-transporting ATPase subunit alpha-1 [K01539; EC 7.2.2.13]
- 102186069: sodium/potassium-transporting ATPase subunit alpha-4 isoform X1 [K01539; EC 7.2.2.13]
- 102186539: sodium/potassium-transporting ATPase subunit alpha-2 [K01539; EC 7.2.2.13]
- ATP1B1 (102168373): sodium/potassium-transporting ATPase subunit beta-1 [K01540]
- ATP1B4 (102183405): protein ATP1B4 isoform X1 [K01540]
- ATP1B3 (102188357): sodium/potassium-transporting ATPase subunit beta-3 [K01540]
- ATP1B2 (102191649): sodium/potassium-transporting ATPase subunit beta-2 [K01540]
- 108633809: sodium/potassium-transporting ATPase subunit beta-3 [K01540]
- BAD (102189930): bcl2-associated agonist of cell death [K02158]
- CALM3 (102169697): calmodulin [K02183]
- CALML4 (102171428): calmodulin-like protein 4 isoform X1 [K02183]
- CALM2 (102172164): calmodulin isoform X1 [K02183]
- 102175311: calmodulin [K02183]
- CALM1 (102185007): calmodulin [K02183]
- CALML6 (102187248): LOW QUALITY PROTEIN: calmodulin-like protein 6 [K02183]
- 106502751: calmodulin-like protein 3 [K02183]
- NFKB1 (102175660): nuclear factor NF-kappa-B p105 subunit isoform X1 [K02580]
- PIK3R2 (102170135): phosphatidylinositol 3-kinase regulatory subunit beta isoform X1 [K02649]
- PIK3R3 (102179343): phosphatidylinositol 3-kinase regulatory subunit gamma [K02649]
- PIK3R1 (102188710): phosphatidylinositol 3-kinase regulatory subunit alpha isoform X1 [K02649]
- F2R (102187491): proteinase-activated receptor 1 isoform X1 [K03914]
- CHRM1 (102187843): muscarinic acetylcholine receptor M1 [K04129]
- CHRM2 (102169456): muscarinic acetylcholine receptor M2 [K04130]
- ADRB1 (102187558): beta-1 adrenergic receptor [K04141]
- ADRB2 (102179381): beta-2 adrenergic receptor [K04142]
- DRD1 (102168830): D(1A) dopamine receptor [K04144]
- DRD2 (102177355): dopamine receptor D2 [K04145]
- HTR1A (102175245): 5-hydroxytryptamine receptor 1 [K04153]
- HTR1E (102181303): 5-hydroxytryptamine receptor 1 [K04153]
- HTR1D (102184857): 5-hydroxytryptamine receptor 1 [K04153]
- HTR1F (102188708): 5-hydroxytryptamine receptor 1 [K04153]
- HTR1B (102191798): 5-hydroxytryptamine receptor 1 [K04153]
- HTR4 (102178536): 5-hydroxytryptamine receptor 4 isoform X1 [K04160]
- HTR6 (106503589): 5-hydroxytryptamine receptor 6 [K04162]
- EDNRA (102174144): endothelin-1 receptor isoform X1 [K04197]
- MC2R (102182364): adrenocorticotropic hormone receptor [K04200]
- NPY1R (102186285): neuropeptide Y receptor type 1 [K04204]
- SSTR1 (102172207): somatostatin receptor 1 [K04217]
- SSTR2 (102191372): somatostatin receptor 2 [K04218]
- SSTR5 (102177021): somatostatin receptor 5 [K04221]
- OXTR (102185124): oxytocin receptor [K04229]
- FSHR (100861291): follicle stimulating hormone receptor [K04247]
- LHCGR (100860843): lutropin-choriogonadotropic hormone receptor precursor [K04248]
- TSHR (102174848): thyrotropin receptor [K04249]
- PTGER2 (102181502): prostaglandin E receptor 2 [K04259]
- PTGER3 (102178500): prostaglandin E2 receptor EP3 subtype isoform X1 [K04260]
- ADORA1 (102181801): adenosine receptor A1 [K04265]
- ADORA2A (102183812): adenosine receptor A2a [K04266]
- GHSR (102173610): growth hormone secretagogue receptor [K04284]
- FFAR2 (100861307): free fatty acid receptor 2 [K04328]
- PRKACB (102168790): cAMP-dependent protein kinase catalytic subunit beta isoform X1 [K04345; EC 2.7.11.11]
- PRKACA (102173379): cAMP-dependent protein kinase catalytic subunit alpha [K04345; EC 2.7.11.11]
- RAPGEF4 (102184383): rap guanine nucleotide exchange factor 4 isoform X4 [K04351]
- RAP1A (102176930): ras-related protein Rap-1A [K04353]
- BDNF (102180782): brain-derived neurotrophic factor isoform X1 [K04355]
- BRAF (102174360): serine/threonine-protein kinase B-raf isoform X1 [K04365; EC 2.7.11.1]
- RAF1 (108638619): RAF proto-oncogene serine/threonine-protein kinase [K04366; EC 2.7.11.1]
- MAP2K1 (102190520): dual specificity mitogen-activated protein kinase kinase 1 isoform X4 [K04368; EC 2.7.12.2]
- MAP2K2 (102175285): dual specificity mitogen-activated protein kinase kinase 2 [K04369; EC 2.7.12.2]
- MAPK1 (102186040): mitogen-activated protein kinase 1 [K04371; EC 2.7.11.24]
- MAPK3 (102188824): mitogen-activated protein kinase 3 [K04371; EC 2.7.11.24]
- FOS (102171520): proto-oncogene c-Fos [K04379]
- RAC1 (102173438): ras-related C3 botulinum toxin substrate 1 isoform X1 [K04392]
- PAK1 (102180827): serine/threonine-protein kinase PAK 1 [K04409; EC 2.7.11.1]
- MAPK8 (100861087): mitogen-activated protein kinase 8 isoform X1 [K04440; EC 2.7.11.24]
- MAPK9 (102170408): mitogen-activated protein kinase 9 isoform X1 [K04440; EC 2.7.11.24]
- MAPK10 (102182774): mitogen-activated protein kinase 10 isoform X1 [K04440; EC 2.7.11.24]
- NFATC1 (102188180): nuclear factor of activated T-cells, cytoplasmic 1 isoform X1 [K04446]
- JUN (102185423): transcription factor AP-1 [K04448]
- AKT1 (100860904): RAC-alpha serine/threonine-protein kinase [K04456; EC 2.7.11.1]
- AKT3 (102174051): RAC-gamma serine/threonine-protein kinase isoform X1 [K04456; EC 2.7.11.1]
- AKT2 (102187521): RAC-beta serine/threonine-protein kinase [K04456; EC 2.7.11.1]
- EP300 (102187383): histone acetyltransferase p300 isoform X1 [K04498; EC 2.3.1.48]
- CREBBP (102187824): CREB-binding protein [K04498; EC 2.3.1.48]
- RHOA (102181169): transforming protein RhoA [K04513]
- ROCK1 (102171022): rho-associated protein kinase 1 [K04514; EC 2.7.11.39]
- CAMK2D (102175934): calcium/calmodulin-dependent protein kinase type II subunit delta isoform X1 [K04515; EC 2.7.11.17]
- CAMK2B (102176762): calcium/calmodulin-dependent protein kinase type II subunit beta isoform X1 [K04515; EC 2.7.11.17]
- CAMK2A (102185084): calcium/calmodulin-dependent protein kinase type II subunit alpha isoform X1 [K04515; EC 2.7.11.17]
- CAMK2G (102185715): calcium/calmodulin-dependent protein kinase type II subunit gamma isoform X1 [K04515; EC 2.7.11.17]
- CRHR1 (102191647): corticotropin-releasing factor receptor 1 [K04578]
- CRHR2 (102186367): corticotropin releasing hormone receptor 2 [K04579]
- GIPR (102189428): gastric inhibitory polypeptide receptor [K04580]
- GLP1R (102169145): glucagon-like peptide 1 receptor [K04581]
- ADCYAP1R1 (102183935): pituitary adenylate cyclase-activating polypeptide type I receptor [K04587]
- GABBR1 (102186068): gamma-aminobutyric acid type B receptor [K04615]
- GABBR2 (102186689): gamma-aminobutyric acid type B receptor [K04615]
- GNAI2 (100860765): guanine nucleotide-binding protein G(i) subunit alpha-2 [K04630]
- GNAI1 (102185804): guanine nucleotide-binding protein G(i) subunit alpha-1 [K04630]
- GNAI3 (108635583): guanine nucleotide-binding protein G(k) subunit alpha [K04630]
- 102188874: guanine nucleotide-binding protein G(s) subunit alpha [K04632]
- 108633189: guanine nucleotide-binding protein G(s) subunit alpha [K04632]
- AMH (102180665): muellerian-inhibiting factor isoform X1 [K04665]
- NFKBIA (102169137): NF-kappa-B inhibitor alpha [K04734]
- RELA (102174096): transcription factor p65 [K04735]
- CACNA1C (100861292): voltage-dependent L-type calcium channel subunit alpha-1C isoform X1 [K04850]
- CACNA1D (102174706): voltage-dependent L-type calcium channel subunit alpha-1D [K04851]
- CACNA1F (102189746): voltage-dependent L-type calcium channel subunit alpha-1F isoform X1 [K04853]
- CACNA1S (102176151): voltage-dependent L-type calcium channel subunit alpha-1S [K04857]
- KCNK2 (102179222): potassium channel subfamily K member 2 [K04913]
- CNGA1 (102187577): cyclic nucleotide gated channel alpha 1 [K04948]
- CNGA2 (102171585): cyclic nucleotide gated channel alpha 2 [K04949]
- CNGA3 (102180049): cyclic nucleotide gated channel alpha 3 [K04950]
- CNGA4 (102180240): cyclic nucleotide gated channel alpha 4 [K04951]
- CNGB1 (102191362): cyclic nucleotide gated channel beta 1 [K04952]
- CNGB3 (102170891): cyclic nucleotide gated channel beta 3 [K04953]
- HCN2 (102171060): hyperpolarization activated cyclic nucleotide-gated potassium channel 2 [K04955]
- HCN4 (102175485): hyperpolarization activated cyclic nucleotide-gated potassium channel 4 [K04957]
- RYR2 (102180565): ryanodine receptor 2 [K04962]
- CFTR (102179446): cystic fibrosis transmembrane conductance regulator [K05031; EC 5.6.1.6]
- GRIA1 (102171059): glutamate receptor 1 isoform X3 [K05197]
- GRIA2 (102168378): glutamate receptor 2 isoform X1 [K05198]
- GRIA3 (102169266): glutamate receptor 3 [K05199]
- GRIA4 (102185850): glutamate receptor 4 [K05200]
- GRIN1 (102181789): glutamate receptor ionotropic, NMDA 1 isoform X1 [K05208]
- GRIN2A (102189537): glutamate receptor ionotropic, NMDA 2A [K05209]
- GRIN2B (108636054): glutamate receptor ionotropic, NMDA 2B [K05210]
- GRIN2C (102177097): glutamate receptor ionotropic, NMDA 2C isoform X1 [K05211]
- GRIN2D (102177187): glutamate receptor ionotropic, NMDA 2D [K05212]
- GRIN3A (102191614): glutamate receptor ionotropic, NMDA 3A [K05213]
- GRIN3B (102174657): LOW QUALITY PROTEIN: glutamate receptor ionotropic, NMDA 3B [K05214]
- EDN3 (102174855): endothelin-3 [K05227]
- POMC (102182514): pro-opiomelanocortin [K05228]
- NPY (102175460): neuropeptide Y [K05232]
- SST (102170466): somatostatin [K05237]
- OXT (108637398): oxytocin-neurophysin 1 [K05243]
- FSHB (100861299): follitropin subunit beta [K05250]
- TSHB (102185966): thyrotropin subunit beta [K05251]
- GHRL (100861189): ghrelin [K05254]
- CRH (102171263): corticoliberin [K05256]
- GIP (102191080): gastric inhibitory polypeptide [K05258]
- GCG (102183734): glucagon [K05259]
- ADCYAP1 (102172953): pituitary adenylate cyclase-activating polypeptide [K05262]
- VIP (102174029): vasoactive intestinal peptide [K05264]
- ABCC4 (102170612): LOW QUALITY PROTEIN: multidrug resistance-associated protein 4 [K05673]
- 102173859: LOW QUALITY PROTEIN: multidrug resistance-associated protein 4-like [K05673]
- 102177789: multidrug resistance-associated protein 4-like [K05673]
- 102179751: multidrug resistance-associated protein 4-like isoform X1 [K05673]
- 102180583: multidrug resistance-associated protein 4-like isoform X1 [K05673]
- 102180841: multidrug resistance-associated protein 4-like [K05673]
- 102181111: LOW QUALITY PROTEIN: multidrug resistance-associated protein 4-like [K05673]
- 102185549: LOW QUALITY PROTEIN: multidrug resistance-associated protein 4 [K05673]
- 102187779: LOW QUALITY PROTEIN: multidrug resistance-associated protein 4-like [K05673]
- 108637248: LOW QUALITY PROTEIN: multidrug resistance-associated protein 4-like [K05673]
- 108637249: LOW QUALITY PROTEIN: multidrug resistance-associated protein 4-like [K05673]
- 108637252: multidrug resistance-associated protein 4-like [K05673]
- 108637253: LOW QUALITY PROTEIN: multidrug resistance-associated protein 4-like [K05673]
- 108637254: LOW QUALITY PROTEIN: multidrug resistance-associated protein 4-like [K05673]
- 108637259: multidrug resistance-associated protein 4-like [K05673]
- 108637289: multidrug resistance-associated protein 4-like [K05673]
- AFDN (106502495): afadin isoform X1 [K05702]
- VAV2 (102176802): guanine nucleotide exchange factor VAV2 isoform X1 [K05730]
- VAV1 (102177428): proto-oncogene vav [K05730]
- VAV3 (102189645): guanine nucleotide exchange factor VAV3 [K05730]
- TIAM1 (102170463): T-lymphoma invasion and metastasis-inducing protein 1 isoform X1 [K05731]
- SLC9A1 (102179249): sodium/hydrogen exchanger 1 [K05742]
- DRD5 (102168337): D(1B) dopamine receptor [K05840]
- ATP2B3 (102168898): LOW QUALITY PROTEIN: plasma membrane calcium-transporting ATPase 3 [K05850; EC 7.2.2.10]
- ATP2B1 (102174093): plasma membrane calcium-transporting ATPase 1 isoform X1 [K05850; EC 7.2.2.10]
- 102176524: plasma membrane calcium-transporting ATPase 4 isoform X1 [K05850; EC 7.2.2.10]
- ATP2B2 (102187815): LOW QUALITY PROTEIN: plasma membrane calcium-transporting ATPase 2 [K05850; EC 7.2.2.10]
- PLN (102170148): cardiac phospholamban [K05852]
- ATP2A2 (102174960): sarcoplasmic/endoplasmic reticulum calcium ATPase 2 [K05853; EC 7.2.2.10]
- ATP2A3 (102180626): sarcoplasmic/endoplasmic reticulum calcium ATPase 3 isoform X1 [K05853; EC 7.2.2.10]
- ATP2A1 (102187450): sarcoplasmic/endoplasmic reticulum calcium ATPase 1 isoform X1 [K05853; EC 7.2.2.10]
- PLCE1 (102178972): 1-phosphatidylinositol 4,5-bisphosphate phosphodiesterase epsilon-1 isoform X1 [K05860; EC 3.1.4.11]
- CAMK4 (102187484): calcium/calmodulin-dependent protein kinase type IV isoform X1 [K05869; EC 2.7.11.17]
- CREB1 (102186065): cyclic AMP-responsive element-binding protein 1 isoform X1 [K05870]
- PTCH1 (102187048): patched 1 [K06225]
- GLI3 (102178142): transcriptional activator GLI3 [K06230]
- HHIP (102178293): hedgehog interacting protein [K06231]
- PPP1CB (102170985): serine/threonine-protein phosphatase PP1-beta catalytic subunit [K06269; EC 3.1.3.16]
- PPP1CC (102181064): serine/threonine-protein phosphatase PP1-gamma catalytic subunit [K06269; EC 3.1.3.16]
- PPP1CA (102181571): serine/threonine-protein phosphatase PP1-alpha catalytic subunit [K06269; EC 3.1.3.16]
- PPP1R12A (102183294): protein phosphatase 1 regulatory subunit 12A isoform X1 [K06270]
- LIPE (100860801): hormone-sensitive lipase isoform X1 [K07188; EC 3.1.1.79]
- PPARA (100861393): peroxisome proliferator-activated receptor alpha isoform X1 [K07294]
- RRAS (102184366): ras-related protein R-Ras [K07829]
- RRAS2 (102190712): ras-related protein R-Ras2 [K07830]
- RAP1B (102174543): ras-related protein Rap-1b [K07836]
- RAC2 (102178149): ras-related C3 botulinum toxin substrate 2 [K07860]
- RAC3 (102178569): ras-related C3 botulinum toxin substrate 3 isoform X1 [K07861]
- RAPGEF3 (102178145): rap guanine nucleotide exchange factor 3 isoform X1 [K08014]
- ADCY1 (102180724): adenylate cyclase type 1 isoform X1 [K08041; EC 4.6.1.1]
- ADCY2 (102171922): adenylate cyclase type 2 [K08042; EC 4.6.1.1]
- ADCY3 (102169019): adenylate cyclase type 3 [K08043; EC 4.6.1.1]
- ADCY4 (102185469): adenylate cyclase type 4 isoform X1 [K08044; EC 4.6.1.1]
- ADCY5 (102189798): adenylate cyclase type 5 [K08045; EC 4.6.1.1]
- ADCY6 (102169557): adenylate cyclase type 6 [K08046; EC 4.6.1.1]
- ADCY7 (102185858): adenylate cyclase type 7 isoform X1 [K08047; EC 4.6.1.1]
- ADCY8 (102184919): adenylate cyclase type 8 isoform X1 [K08048; EC 4.6.1.1]
- ADCY9 (102188104): adenylate cyclase type 9 [K08049; EC 4.6.1.1]
- HCAR1 (102188883): hydroxycarboxylic acid receptor 1 [K08401]
- HCAR2 (102189146): hydroxycarboxylic acid receptor 2/3 [K08402]
- GPR119 (102176948): glucose-dependent insulinotropic receptor [K08424]
- LHB (102180531): lutropin subunit beta [K08521]
- CGA (102181038): glycoprotein hormones alpha chain [K08522]
- CREB5 (102190378): cyclic AMP-responsive element-binding protein 5 isoform X1 [K09047]
- CREB3L2 (102170199): cyclic AMP-responsive element-binding protein 3-like protein 2 [K09048]
- CREB3L3 (102174829): cyclic AMP-responsive element-binding protein 3-like protein 3 isoform X1 [K09048]
- CREB3 (102180221): cyclic AMP-responsive element-binding protein 3 isoform X1 [K09048]
- CREB3L4 (102183745): cyclic AMP-responsive element-binding protein 3-like protein 4 isoform X1 [K09048]
- CREB3L1 (102183893): cyclic AMP-responsive element-binding protein 3-like protein 1 [K09048]
- SUCNR1 (102189163): succinate receptor 1 [K10042]
- ADCY10 (102173054): adenylate cyclase type 10 [K11265; EC 4.6.1.1]
- 102188365: adenylate cyclase type 10 [K11265; EC 4.6.1.1]
- TNNI3 (100860775): troponin I, cardiac muscle [K12044]
- NPR1 (102186447): atrial natriuretic peptide receptor 1 [K12323; EC 4.6.1.2]
- NPPA (102181974): natriuretic peptides A precursor [K12334]
- ARAP3 (102184425): arf-GAP with Rho-GAP domain, ANK repeat and PH domain-containing protein 3 isoform X1 [K12490]
- MYL9 (102178087): myosin regulatory light polypeptide 9 isoform X1 [K12755]
- PDE4C (102171320): cAMP-specific 3',5'-cyclic phosphodiesterase 4C isoform X1 [K13293; EC 3.1.4.53]
- PDE4B (102180558): cAMP-specific 3',5'-cyclic phosphodiesterase 4B isoform X2 [K13293; EC 3.1.4.53]
- PDE4D (102183183): cAMP-specific 3',5'-cyclic phosphodiesterase 4D isoform X2 [K13293; EC 3.1.4.53]
- PDE4A (102188762): cAMP-specific 3',5'-cyclic phosphodiesterase 4A isoform X1 [K13293; EC 3.1.4.53]
- PDE3B (102190893): cGMP-inhibited 3',5'-cyclic phosphodiesterase B isoform X2 [K13296; EC 3.1.4.17]
- FXYD1 (102187254): phospholemman [K13360]
- PPP1R1B (102180696): protein phosphatase 1 regulatory subunit 1B [K15494]
- ORAI1 (102171809): calcium release-activated calcium channel protein 1 [K16056]
- EDN1 (102175912): endothelin-1 isoform X1 [K16366]
- EDN2 (102181465): endothelin-2 [K16367]
- GLI1 (102175836): zinc finger protein GLI1 isoform X1 [K16797]
- ROCK2 (102181692): rho-associated protein kinase 2 isoform X1 [K17388; EC 2.7.11.39]
- SOX9 (106503295): transcription factor SOX-9 [K18435]
- PDE10A (102173660): cAMP and cAMP-inhibited cGMP 3',5'-cyclic phosphodiesterase 10A isoform X2 [K18438; EC 3.1.4.17, 3.1.4.35]
- PDE3A (102168704): cGMP-inhibited 3',5'-cyclic phosphodiesterase A [K19021; EC 3.1.4.17]
- POPDC1 (102170518): blood vessel epicardial substance [K21108]
- GPHA2 (102185538): glycoprotein hormone alpha-2 [K25483]
- GPHB5 (102182597): glycoprotein hormone beta-5 [K25484]
- POPDC2 (102169628): popeye domain-containing protein 2 [K26206]
- POPDC3 (102170049): popeye domain-containing protein 3 [K26207]
